Lipoprotein biosynthesis (diacylglyceryl transfer) in Acuticoccus sediminis

Class: Protein modification. Proteins placed by automatic annotation (unreviewed entries).

Member: phosphatidylglycerol--prolipoprotein diacylglyceryl transferase (EC 2.5.1.145). Genes: lgt (DLJ53_25020, A0A8B2NRP0)
  L-cysteinyl-[prolipoprotein] + a 1,2-diacyl-sn-glycero-3-phospho-(1'-sn-glycerol) = an S-1,2-diacyl-sn-glyceryl-L-cysteinyl-[prolipoprotein] + sn-glycerol 1-phosphate + H(+) [RHEA:56712]
